Pinene, camphor and geraniol degradation - Zoogloeaceae bacteirum Par-f-2
KEGG pathway zpa00907
Organism: Zoogloeaceae bacteirum Par-f-2 (Prokaryotes > Bacteria > Betaproteobacteria > unclassified Zoogloeaceae)
Derived from the reference map by orthology, which does not show that the pathway is active here.
Class: Metabolism > Metabolism of terpenoids and polyketides

Reactions
* 3-Hydroxy-3-(4-methylpent-3-en-1-yl)glutaryl-CoA => 7-Methyl-3-oxo-6-octenoyl-CoA. 3-Hydroxy-3-(4-methylpent-3-en-1-yl)glutaryl-CoA <=> 7-Methyl-3-oxo-6-octenoyl-CoA + Acetate (R08090, EC 4.1.3.4). Catalysed by hydroxymethylglutaryl-CoA lyase: C3497_01115.
* 7-Methyl-3-oxo-6-octenoyl-CoA => 5-Methylhex-4-enoyl-CoA. 7-Methyl-3-oxo-6-octenoyl-CoA + CoA <=> 5-Methylhex-4-enoyl-CoA + Acetyl-CoA (R08091, EC 2.3.1.16). Catalysed by acetyl-CoA acyltransferase: C3497_00190.
* (2E)-5-Methylhexa-2,4-dienoyl-CoA => 3-Hydroxy-5-methylhex-4-enoyl-CoA. (2E)-5-Methylhexa-2,4-dienoyl-CoA + H2O <=> 3-Hydroxy-5-methylhex-4-enoyl-CoA (R08093, EC 4.2.1.17). Catalysed by enoyl-CoA hydratase: C3497_11505; 3-hydroxyacyl-CoA dehydrogenase / enoyl-CoA hydratase / 3-hydroxybutyryl-CoA epimerase: C3497_00170.
* 3-Hydroxy-5-methylhex-4-enoyl-CoA => 5-Methyl-3-oxo-4-hexenoyl-CoA. 3-Hydroxy-5-methylhex-4-enoyl-CoA + NAD+ <=> 5-Methyl-3-oxo-4-hexenoyl-CoA + NADH + H+ (R08094, EC 1.1.1.35). Catalysed by 3-hydroxyacyl-CoA dehydrogenase / enoyl-CoA hydratase / 3-hydroxybutyryl-CoA epimerase: C3497_00170.
* 5-Methyl-3-oxo-4-hexenoyl-CoA => 3-Methylcrotonyl-CoA. 5-Methyl-3-oxo-4-hexenoyl-CoA + CoA <=> 3-Methylcrotonyl-CoA + Acetyl-CoA (R08095, EC 2.3.1.16). Catalysed by acetyl-CoA acyltransferase: C3497_00190.
* cis-2-Methyl-5-isopropylhexa-2,5-dienoyl-CoA => 3-Hydroxy-2,6-dimethyl-5-methylene-heptanoyl-CoA. cis-2-Methyl-5-isopropylhexa-2,5-dienoyl-CoA + H2O <=> 3-Hydroxy-2,6-dimethyl-5-methylene-heptanoyl-CoA (R06411, EC 4.2.1.17). Catalysed by enoyl-CoA hydratase: C3497_11505; 3-hydroxyacyl-CoA dehydrogenase / enoyl-CoA hydratase / 3-hydroxybutyryl-CoA epimerase: C3497_00170.
* trans-2-Methyl-5-isopropylhexa-2,5-dienoyl-CoA => 3-Hydroxy-2,6-dimethyl-5-methylene-heptanoyl-CoA. trans-2-Methyl-5-isopropylhexa-2,5-dienoyl-CoA + H2O <=> 3-Hydroxy-2,6-dimethyl-5-methylene-heptanoyl-CoA (R06412, EC 4.2.1.17). Catalysed by enoyl-CoA hydratase: C3497_11505; 3-hydroxyacyl-CoA dehydrogenase / enoyl-CoA hydratase / 3-hydroxybutyryl-CoA epimerase: C3497_00170.
